Propanoate metabolism - Caulobacter flavus
KEGG pathway cfh00640
Organism: Caulobacter flavus (Prokaryotes > Bacteria > Alphaproteobacteria > Caulobacter)
Projected from a reference pathway through KEGG orthologs, so not all of it need apply to this organism.
Class: Metabolism > Carbohydrate metabolism

Propanoyl-CoA metabolism, propanoyl-CoA => succinyl-CoA (module M00741, complete in this genome):
1. Propanoyl-CoA => (S)-Methylmalonyl-CoA. ATP + Propanoyl-CoA + HCO3- <=> ADP + Orthophosphate + (S)-Methylmalonyl-CoA (R01859, EC 6.4.1.3). Catalysed by propionyl-CoA carboxylase alpha subunit: C1707_13495, C1707_25005; propionyl-CoA carboxylase beta subunit: C1707_13500, C1707_13835.
2. (S)-Methylmalonyl-CoA <=> (R)-Methylmalonyl-CoA. (R)-Methylmalonyl-CoA <=> (S)-Methylmalonyl-CoA (R02765, EC 5.1.99.1). Catalysed by methylmalonyl-CoA/ethylmalonyl-CoA epimerase: mce (C1707_17015).
3. (R)-Methylmalonyl-CoA <=> Succinyl-CoA (R00833, EC 5.4.99.2). Catalysed by methylmalonyl-CoA mutase: C1707_11845, C1707_11850.

Further reactions:
* Propenoyl-CoA <=> 3-Hydroxypropionyl-CoA. 3-Hydroxypropionyl-CoA <=> Propenoyl-CoA + H2O (R03045, EC 4.2.1.17). Catalysed by 3-hydroxyacyl-CoA dehydrogenase / enoyl-CoA hydratase / 3-hydroxybutyryl-CoA epimerase: C1707_08620.
* 3-Oxopropanoate => Acetyl-CoA. 3-Oxopropanoate + CoA + NAD+ <=> Acetyl-CoA + CO2 + NADH + H+ (R00705, EC 1.2.1.18, 1.2.1.27). Catalysed by malonate-semialdehyde dehydrogenase (acetylating) / methylmalonate-semialdehyde dehydrogenase: mmsA (C1707_18365).
* 3-Oxopropanoate => Acetyl-CoA. 3-Oxopropanoate + CoA + NADP+ <=> Acetyl-CoA + CO2 + NADPH + H+ (R00706, EC 1.2.1.18). Catalysed by malonate-semialdehyde dehydrogenase (acetylating) / methylmalonate-semialdehyde dehydrogenase: mmsA.
* (Z)-But-2-ene-1,2,3-tricarboxylate <=> (2S,3R)-3-Hydroxybutane-1,2,3-tricarboxylate. (2S,3R)-3-Hydroxybutane-1,2,3-tricarboxylate <=> (Z)-But-2-ene-1,2,3-tricarboxylate + H2O (R04425, EC 4.2.1.99). Catalysed by aconitate hydratase A / 2-methylisocitrate dehydratase: acnA (C1707_05385).
* (2S,3R)-3-Hydroxybutane-1,2,3-tricarboxylate <=> Succinate. (2S,3R)-3-Hydroxybutane-1,2,3-tricarboxylate <=> Pyruvate + Succinate (R00409, EC 4.1.3.30). Catalysed by isocitrate/methylisocitrate lyase: C1707_16490.
* Propanoyl-CoA <=> Propionyladenylate. Propionyladenylate + CoA <=> AMP + Propanoyl-CoA (R00926, EC 6.2.1.1). Catalysed by acetyl-CoA synthetase: acs (C1707_08555).
* Propionyladenylate <=> Propanoate. ATP + Propanoate <=> Diphosphate + Propionyladenylate (R01354, EC 6.2.1.1). Catalysed by acetyl-CoA synthetase: acs.
* Enzyme N6-(dihydrolipoyl)lysine => Enzyme N6-(lipoyl)lysine. Enzyme N6-(dihydrolipoyl)lysine + NAD+ <=> Enzyme N6-(lipoyl)lysine + NADH + H+ (R07618, EC 1.8.1.4). Catalysed by dihydrolipoyl dehydrogenase: C1707_07525, lpdA (C1707_18520).
* 3-Oxopropanoate <=> beta-Alanine. L-Alanine + 3-Oxopropanoate <=> Pyruvate + beta-Alanine (R00907, EC 2.6.1.18). Catalysed by beta-alanine--pyruvate transaminase: C1707_11910.
* Acetyl-CoA => Malonyl-CoA. ATP + Acetyl-CoA + HCO3- <=> ADP + Orthophosphate + Malonyl-CoA (R00742, EC 6.4.1.2). Catalysed by acetyl-CoA carboxylase, biotin carboxylase subunit: accC (C1707_17655); acetyl-CoA carboxylase carboxyl transferase subunit alpha: C1707_10240; acetyl-CoA carboxylase carboxyl transferase subunit beta: C1707_07395; acetyl-CoA carboxylase biotin carboxyl carrier protein: C1707_17660.
* (S)-Methylmalonate semialdehyde => Propanoyl-CoA. (S)-Methylmalonate semialdehyde + CoA + NAD+ <=> Propanoyl-CoA + CO2 + NADH + H+ (R00935, EC 1.2.1.27). Catalysed by malonate-semialdehyde dehydrogenase (acetylating) / methylmalonate-semialdehyde dehydrogenase: mmsA.
* Succinate <=> Succinyl-CoA. ATP + Succinate + CoA <=> ADP + Orthophosphate + Succinyl-CoA (R00405, EC 6.2.1.5). Catalysed by succinyl-CoA synthetase alpha subunit: C1707_04105; succinyl-CoA synthetase beta subunit: C1707_04100.
* Glycerone phosphate => Methylglyoxal. Glycerone phosphate <=> Methylglyoxal + Orthophosphate (R01016, EC 4.2.3.3). Catalysed by methylglyoxal synthase: C1707_00610.

Modules complete in this genome:
* Propanoyl-CoA metabolism, propanoyl-CoA => succinyl-CoA (M00741)
